# Aminobenzoate degradation - Halalkaliarchaeum desulfuricum
KEGG pathway hdf00627
Organism: Halalkaliarchaeum desulfuricum (Prokaryotes > Archaea > Methanobacteriota > Halalkaliarchaeum)
Derived from the reference map by orthology, which does not show that the pathway is active here.
Class: Metabolism > Xenobiotics biodegradation and metabolism

[Reactions]
- Benzoyl phosphate => Benzoate. Benzoyl phosphate + H2O <=> Benzoate + Orthophosphate (R01421, EC 3.6.1.7). Catalysed by acylphosphatase: acyP (AArcSl_2142).
- Vanillate => 3,4-Dihydroxybenzoate. Vanillate + Tetrahydrofolate <=> 3,4-Dihydroxybenzoate + 5-Methyltetrahydrofolate (R10136, EC 2.1.1.341). Catalysed by vanillate/3-O-methylgallate O-demethylase: ligM (AArcSl_0610).
- Phenol => 4-Hydroxybenzoate. 4-Hydroxybenzoate <=> Phenol + CO2 (R01238, EC 4.1.1.61). Catalysed by flavin prenyltransferase: ubiX (AArcSl_1773).
- 3-O-Methylgallate => Gallate. 3-O-Methylgallate + Tetrahydrofolate <=> Gallate + 5-Methyltetrahydrofolate (R09271, EC 2.1.1.341). Catalysed by vanillate/3-O-methylgallate O-demethylase: ligM.

[Compounds on the reference map, across all species]
Catechol; Anthranilate; Phenol; 4-Hydroxybenzoate; Benzoate; 2,3-Dihydroxybenzoate; 3,4-Dihydroxybenzoate; Benzaldehyde; Aniline; p-Benzoquinone; Benzoyl-CoA; Hydroquinone; 4-Aminobenzoate; 3-Hydroxyanthranilate; 4-Hydroxybenzaldehyde; 4-Hydroxy-3-methoxy-benzaldehyde; 4-Nitrophenol; Crotonoyl-CoA; 1,2,3-Trihydroxybenzene; (S)-3-Hydroxybutanoyl-CoA; Gallate; o-Methoxyphenol; (R)-Mandelate; (S)-Mandelate; 2-Aminophenol; alpha-Oxo-benzeneacetic acid; Phloroglucinol; 2-Maleylacetate; 4-Nitrocatechol; Anthraniloyl-CoA; 4-Hydroxyaniline; Hydroxylaminobenzene; Phenolic phosphate; Benzene-1,2,4-triol; 4-Hydroxybenzoyl-CoA; (S)-4-Hydroxymandelate; 4-Nitrophenyl phosphate; 4-Hydroxyphenylglyoxylate; 2-Pyrone-4,6-dicarboxylate; 2-Aminomuconate semialdehyde; (1E)-4-Oxobut-1-ene-1,2,4-tricarboxylate; 4-Carboxy-2-hydroxymuconate semialdehyde; 2-Amino-5-oxocyclohex-1-enecarbonyl-CoA; 3-O-Methylgallate; Benzoyl phosphate; Vanillyl alcohol; 4-Aminobenzenesulfonate; Terephthalate; Parathion; Aminoparathion; Paraoxon; Diethylthiophosphoric acid; Diethylphosphoric acid; Vanillate; 4-Carboxy-4'-sulfoazobenzene; 4-Sulfocatechol; 3-Sulfomuconate; 4-Sulfolactone; Dihydrophloroglucinol; Nitrobenzene; Nitrosobenzene; 2-Hydroxy-1,4-benzoquinone; (R)-Mandelamide; 1,4-Cyclohexanedione; Benzonitrile; Benzamide; Syringic acid; 3-Nitrophenol; 3-Hydroxyaminophenol; Aminohydroquinone; Phenylboronic acid; o-Nitrobenzoate; o-Hydroxylaminobenzoate; Cyclopropanecarboxylate; Cyclopropanecarboxyl-CoA; 3-Hydroxy-5-oxohexanoate; 3-Hydroxy-5-oxohexanoyl-CoA; Thiobenzamide; Thiobenzamide S-oxide; Thiobenzamide S,S-dioxide; 5-Carboxyvanillic acid; 4-Carboxy-2-hydroxy-6-methoxy-6-oxohexa-2,4-dienoate; 5,5'-Dehydrodivanillate; 2,2',3-Trihydroxy-3'-methoxy-5,5'-dicarboxybiphenyl; 4-[2-(5-Carboxy-2-hydroxy-3-methoxyphenyl)-2-oxoethylidene]-2-hydroxy-2-pentenedioate; 4-Aminocatechol

[Related pathways]
- Benzoate degradation; Tryptophan metabolism
